Gluconeogenesis in Desulfobacter latus

Class: Carbohydrate biosynthesis. Proteins placed by automatic annotation (unreviewed entries).

Member: pyruvate, water dikinase (EC 2.7.9.2). Genes: ppsA (HXW94_12625, A0A850T0G8)
  pyruvate + ATP + H2O = phosphoenolpyruvate + AMP + phosphate + 2 H(+) [RHEA:11364]
Member: glucose-6-phosphate isomerase (EC 5.3.1.9). Genes: pgi (HXW94_17300, A0A850T4L3)
  alpha-D-glucose 6-phosphate = beta-D-fructose 6-phosphate [RHEA:11816]
Member: triose-phosphate isomerase (EC 5.3.1.1). Genes: tpiA (HXW94_10055, A0A850SVD5)
  D-glyceraldehyde 3-phosphate = dihydroxyacetone phosphate [RHEA:18585]
Member: pyruvate carboxylase (EC 6.4.1.1). Genes: HXW94_01420 (A0A850T8H6)
  hydrogencarbonate + pyruvate + ATP = oxaloacetate + ADP + phosphate + H(+) [RHEA:20844]
